MapMan bin: Secondary metabolism > terpenoids > methylerythritol phosphate (MEP) pathway > 2-C-methyl-D-erythritol 2,4-cyclodiphosphate synthase
Species: Musa acuminata
Database: MapMan bin assignment (PLAZA 5.0)
Identifier: 9.1.2.6
Parent bin: Secondary metabolism > terpenoids > methylerythritol phosphate (MEP) pathway

Genes assigned to this bin (1):
- Ma04_g33790
